MapMan bin: Chromatin organisation > DNA methylation > ROS1-mediated DNA demethylation
Species: Ceratophyllum demersum
Database: MapMan bin assignment (PLAZA 5.0)
Identifier: 12.5.3
Parent bin: Chromatin organisation > DNA methylation
Child terms with annotated genes: Chromatin organisation > DNA methylation > ROS1-mediated DNA demethylation > methylcytosine-specific DNA glycosylase (ROS1) (5); Chromatin organisation > DNA methylation > ROS1-mediated DNA demethylation > ROS1-recruitment complex (4); Chromatin organisation > DNA methylation > ROS1-mediated DNA demethylation > regulatory factor (MEM1) (1)

Chromatin organisation > DNA methylation > ROS1-mediated DNA demethylation > methylcytosine-specific DNA glycosylase (ROS1) (5):
- CDE03G0461
- CDE09G0105
- CDE04G3509
- CDE02G2714
- CDE04G3083

Chromatin organisation > DNA methylation > ROS1-mediated DNA demethylation > ROS1-recruitment complex (4):
CDE02G0425, CDE04G1786, CDE08G0732, CDE12G0710

Chromatin organisation > DNA methylation > ROS1-mediated DNA demethylation > regulatory factor (MEM1) (1):
CDE06G0472
